Butanoate metabolism - Phyllobacterium pellucidum
KEGG pathway pped00650
Organism: Phyllobacterium pellucidum (Prokaryotes > Bacteria > Alphaproteobacteria > Phyllobacterium)
Derived from the reference map by orthology, which does not show that the pathway is active here.
Only part of this genome's gene assignments is listed here.
Class: Metabolism > Carbohydrate metabolism

Reactions
Succinate <=> Fumarate. Quinone + Succinate <=> Hydroquinone + Fumarate (R02164, EC 1.3.5.1). Catalysed by succinate dehydrogenase flavoprotein subunit: sdhA (LLE51_002150); succinate dehydrogenase iron-sulfur subunit: LLE51_002145; succinate dehydrogenase membrane anchor subunit: sdhD (LLE51_002155).
Pyruvate => (S)-2-Acetolactate. (S)-2-Acetolactate + CO2 <=> 2 Pyruvate (R00226, EC 2.2.1.6). Catalysed by acetolactate synthase I/III small subunit: ilvN (LLE51_014290).
